Organism: Bacillus oleivorans. Proteins placed by automatic annotation (unreviewed entries).

Sub-pathway: UMP from uracil
Step 1 of 1: uracil phosphoribosyltransferase (EC 2.4.2.9). Genes: upp (SAMN05877753_101281, A0A285CH94)
  UMP + diphosphate = 5-phospho-alpha-D-ribose 1-diphosphate + uracil [RHEA:13017]

Sub-pathway: UMP from uridine
Step 1 of 1: uridine/cytidine kinase (EC 2.7.1.48). Genes: udk (SAMN05877753_105356, A0A285CXE3)
  uridine + ATP = UMP + ADP + H(+) [RHEA:16825]
  cytidine + ATP = CMP + ADP + H(+) [RHEA:24674]

Pathway: UMP biosynthesis via salvage pathway (pyrimidine metabolism) in Bacillus oleivorans.
